One subsystem of EMBL GEMs Microvirga lotononidis WSM3557, a genome-scale metabolic model of Microvirga lotononidis WSM3557: 151 reactions and 127 genes (part 1 of 2).
The model file names no subsystems; reactions are grouped by the subsystem or pathway that their identifiers have in BiGG, VMH, KEGG or MetaCyc, so a group may be only a fragment of its pathway.

- 2-Acyl-sn-glycero-3-phosphoethanolamine (n-C12:0) [periplasm] -> 2-Acyl-sn-glycero-3-phosphoethanolamine (n-C12:0) [cytosol]. 2-Acyl-sn-glycero-3-phosphoethanolamine (n-C12:0) transporter via facilitated diffusion (periplasm), no gene assigned.
- 2-Acyl-sn-glycero-3-phosphoethanolamine (n-C14:0) [periplasm] -> 2-Acyl-sn-glycero-3-phosphoethanolamine (n-C14:0) [cytosol]. 2-Acyl-sn-glycero-3-phosphoethanolamine (n-C14:0) transporter via facilitated diffusion (periplasm), no gene assigned.
- 2-Acyl-sn-glycero-3-phosphoethanolamine (n-C14:1) [periplasm] -> 2-Acyl-sn-glycero-3-phosphoethanolamine (n-C14:1) [cytosol]. 2-Acyl-sn-glycero-3-phosphoethanolamine (n-C14:1) transporter via facilitated diffusion (periplasm), no gene assigned.
- 2-Acyl-sn-glycero-3-phosphoethanolamine (n-C16:1) [periplasm] -> 2-Acyl-sn-glycero-3-phosphoethanolamine (n-C16:1) [cytosol]. 2-Acyl-sn-glycero-3-phosphoethanolamine (n-C16:1) transporter via facilitated diffusion (periplasm), no gene assigned.
- 2-Acyl-sn-glycero-3-phosphoethanolamine (n-C18:1) [periplasm] -> 2-Acyl-sn-glycero-3-phosphoethanolamine (n-C18:1) [cytosol]. 2-Acyl-sn-glycero-3-phosphoethanolamine (n-C18:1) transporter via facilitated diffusion (periplasm), no gene assigned.
- 2-Acyl-sn-glycero-3-phosphoglycerol (n-C12:0) [periplasm] -> 2-Acyl-sn-glycero-3-phosphoglycerol (n-C12:0) [cytosol]. 2-Acyl-sn-glycero-3-phosphoglycerol (n-C12:0) transporter via facilitated diffusion (periplasm), no gene assigned.
- 2-Acyl-sn-glycero-3-phosphoglycerol (n-C14:0) [periplasm] -> 2-Acyl-sn-glycero-3-phosphoglycerol (n-C14:0) [cytosol]. 2-Acyl-sn-glycero-3-phosphoglycerol (n-C14:0) transporter via facilitated diffusion (periplasm), no gene assigned.
- 2-Acyl-sn-glycero-3-phosphoglycerol (n-C14:1) [periplasm] -> 2-Acyl-sn-glycero-3-phosphoglycerol (n-C14:1) [cytosol]. 2-Acyl-sn-glycero-3-phosphoglycerol (n-C14:1) transporter via facilitated diffusion (periplasm), no gene assigned.
- 2-Acyl-sn-glycero-3-phosphoglycerol (n-C16:0) [periplasm] -> 2-Acyl-sn-glycero-3-phosphoglycerol (n-C16:0) [cytosol]. 2-Acyl-sn-glycero-3-phosphoglycerol (n-C16:0) transporter via facilitated diffusion (periplasm), no gene assigned.
- 2-Acyl-sn-glycero-3-phosphoglycerol (n-C16:1) [periplasm] -> 2-Acyl-sn-glycero-3-phosphoglycerol (n-C16:1) [cytosol]. 2-Acyl-sn-glycero-3-phosphoglycerol (n-C16:1) transporter via facilitated diffusion (periplasm), no gene assigned.
- 2-Acyl-sn-glycero-3-phosphoglycerol (n-C18:0) [periplasm] -> 2-Acyl-sn-glycero-3-phosphoglycerol (n-C18:0) [cytosol]. 2-Acyl-sn-glycero-3-phosphoglycerol (n-C18:0) transporter via facilitated diffusion (periplasm), no gene assigned.
- 2-Acyl-sn-glycero-3-phosphoglycerol (n-C18:1) [periplasm] -> 2-Acyl-sn-glycero-3-phosphoglycerol (n-C18:1) [cytosol]. 2-Acyl-sn-glycero-3-phosphoglycerol (n-C18:1) transporter via facilitated diffusion (periplasm), no gene assigned.
- H+ [periplasm] + 2-Dehydro-D-gluconate [periplasm] -> H+ [cytosol] + 2-Dehydro-D-gluconate [cytosol]. 2DHGLCNkt tpp, no gene assigned.
- H+ [periplasm] + 4-Hydroxyphenylacetate [periplasm] -> H+ [cytosol] + 4-Hydroxyphenylacetate [cytosol]. 4 hydroxyphenylacetate transport in via proton symport periplasm, encoded by WP_009493210.1.
- H+ [periplasm] + 4-Hydroxy-L-threonine [periplasm] <-> 4-Hydroxy-L-threonine [cytosol] + H+ [cytosol]. 4-hydroxy-L-threonine transport, no gene assigned.
- Acetate [periplasm] + H+ [periplasm] <-> Acetate [cytosol] + H+ [cytosol]. Acetate reversible transport via proton symport (periplasm), encoded by WP_009489150.1.
- 2-Oxoglutarate [periplasm] + H+ [periplasm] <-> 2-Oxoglutarate [cytosol] + H+ [cytosol]. 2-oxoglutarate reversible transport via symport (periplasm), encoded by WP_009490471.1 or WP_009764279.1.
- ATP [cytosol] + H2O [cytosol] + D-Alanyl-D-alanine [periplasm] -> ADP [cytosol] + D-Alanyl-D-alanine [cytosol] + H+ [cytosol] + Phosphate [cytosol]. D-alanyl-D-alanine (DalaDala) transport via ABC system (periplasm), encoded by (WP_009491476.1 and WP_009492536.1 and WP_009763160.1 and WP_009763161.1 and WP_009763162.1) or (WP_009491476.1 and WP_009763159.1 and WP_009763160.1 and WP_009763161.1 and WP_009763162.1) or (WP_009492127.1 and WP_009762410.1 and WP_009762412.1 and WP_009763492.1 and WP_009763493.1) or (WP_009492504.1 and WP_009762410.1 and WP_009762412.1 and WP_009763492.1 and WP_009763493.1) or (WP_009492536.1 and WP_009763158.1 and WP_009763160.1 and WP_009763161.1 and WP_009763162.1).
- ATP [cytosol] + H2O [cytosol] + L-Aspartate [periplasm] -> ADP [cytosol] + L-Aspartate [cytosol] + H+ [cytosol] + Phosphate [cytosol]. L-aspartate transport via ABC system (periplasm) (EC 3.6.3.21), encoded by WP_009492611.1 and WP_009763540.1 and WP_040639250.1 and WP_052600666.1.
- L-Aspartate [periplasm] + 2 H+ [periplasm] -> L-Aspartate [cytosol] + 2 H+ [cytosol]. Aspartate transport via proton symport (2 H) (periplasm), encoded by WP_009489150.1.
- ATP [cytosol] + H2O [cytosol] + Butanesulfonate [periplasm] -> ADP [cytosol] + Butanesulfonate [cytosol] + H+ [cytosol] + Phosphate [cytosol]. Butanesulfonate transport via ABC system (periplasm), encoded by (WP_009488451.1 and WP_009488453.1 and WP_009490136.1) or (WP_009488451.1 and WP_009490136.1 and WP_009763321.1) or (WP_009488453.1 and WP_009490136.1 and WP_009490160.1) or (WP_009489851.1 and WP_009490158.1 and WP_009763910.1) or (WP_009490136.1 and WP_009490160.1 and WP_009763321.1) or (WP_009763909.1 and WP_009763910.1 and WP_009763911.1).
- H+ [periplasm] + Benzoate [periplasm] -> H+ [cytosol] + Benzoate [cytosol]. Benzoate transport in via proton symport (periplasm), encoded by WP_009489150.1.
- ATP [cytosol] + H2O [cytosol] + Cys-Gly [periplasm] -> ADP [cytosol] + Cys-Gly [cytosol] + H+ [cytosol] + Phosphate [cytosol]. L-Cysteinylglycine (Cys-Gly) transport via ABC system (periplasm), encoded by (WP_009491476.1 and WP_009492536.1 and WP_009763160.1 and WP_009763161.1 and WP_009763162.1) or (WP_009491476.1 and WP_009763159.1 and WP_009763160.1 and WP_009763161.1 and WP_009763162.1) or (WP_009492536.1 and WP_009763158.1 and WP_009763160.1 and WP_009763161.1 and WP_009763162.1).
- ATP [cytosol] + H2O [cytosol] + Choline [periplasm] -> ADP [cytosol] + Choline [cytosol] + H+ [cytosol] + Phosphate [cytosol]. Choline transport via ABC system (periplasm), encoded by WP_009493594.1 and WP_009493597.1 and WP_009493598.1 and WP_009493600.1.
- CO2 [periplasm] <-> CO2 [cytosol]. CO2 transporter via diffusion (periplasm), spontaneous (no gene).
- L-Carnitine [periplasm] + H+ [periplasm] <-> L-Carnitine [cytosol] + H+ [cytosol]. L-carnitine outward transport (H+ antiport), encoded by WP_009764279.1.
- D-Alanine [periplasm] + H+ [periplasm] -> D-Alanine [cytosol] + H+ [cytosol]. D-alanine transport in via proton symport (periplasm), no gene assigned.
- H+ [periplasm] + D Arabinose [cytosol] -> H+ [cytosol] + D Arabinose [periplasm]. D-arabinose transport via proton antiport (periplasm), encoded by WP_009489659.1 or WP_009764846.1.
- H+ [periplasm] + D-Lactate [periplasm] <-> H+ [cytosol] + D-Lactate [cytosol]. D-lactate transport via proton symport (periplasm), encoded by WP_040638657.1.
- H+ [periplasm] + 1-deoxy-D-xylulose [periplasm] -> 1-deoxy-D-xylulose [cytosol] + H+ [cytosol]. 1-deoxy-d-xyluose transport, no gene assigned.
- ATP [cytosol] + H2O [cytosol] + Ethanesulfonate [periplasm] -> ADP [cytosol] + Ethanesulfonate [cytosol] + H+ [cytosol] + Phosphate [cytosol]. Ethanesulfonate transport via ABC system (periplasm), encoded by (WP_009488451.1 and WP_009488453.1 and WP_009490136.1) or (WP_009488451.1 and WP_009490136.1 and WP_009763321.1) or (WP_009488453.1 and WP_009490136.1 and WP_009490160.1) or (WP_009489851.1 and WP_009490158.1 and WP_009763910.1) or (WP_009490136.1 and WP_009490160.1 and WP_009763321.1) or (WP_009763909.1 and WP_009763910.1 and WP_009763911.1).
- Ethanol [periplasm] <-> Ethanol [cytosol]. Ethanol reversible transport via diffusion (periplasm), spontaneous (no gene).
- ATP [cytosol] + CoA [cytosol] + H+ [periplasm] + 3-Methylbutanoic acid [periplasm] -> AMP [cytosol] + H+ [cytosol] + Diphosphate [cytosol] + Isovaleryl-CoA [cytosol]. Fatty-acid--CoA ligase (isovalerate transport via vectoral Co-A coupling), no gene assigned.
- GTP [cytosol] + H2O [cytosol] + Fe2+ [periplasm] -> Fe2+ [cytosol] + GDP [cytosol] + H+ [cytosol] + Phosphate [cytosol]. Iron (II) transport via ABC system (GTP) (periplasm), encoded by WP_009491082.1.
- GTP [cytosol] + H2O [cytosol] + Fe3+ [periplasm] -> Fe3+ [cytosol] + GDP [cytosol] + H+ [cytosol] + Phosphate [cytosol]. Iron (III) transport via ABC system (GTP) (periplasm), encoded by WP_009491082.1.
- ATP [cytosol] + Enterochelin [cytosol] + H2O [cytosol] -> ADP [cytosol] + H+ [cytosol] + Phosphate [cytosol] + Enterochelin [periplasm]. Enterochelin transport2 via ABC system periplasm, encoded by WP_009492727.1 or WP_009493237.1.
- Enterochelin [cytosol] + H+ [periplasm] -> H+ [cytosol] + Enterochelin [periplasm]. Enterochelin transport (secretion), encoded by WP_009491497.1.
- Formamide [cytosol] <-> Formamide [periplasm]. Formamide transport, no gene assigned.
- Fumarate [periplasm] + 2 H+ [periplasm] -> Fumarate [cytosol] + 2 H+ [cytosol]. Fumarate transport via proton symport (2 H) (periplasm), encoded by WP_009489150.1.
- ATP [cytosol] + H2O [cytosol] + Sn-Glycero-3-phosphocholine [periplasm] -> ADP [cytosol] + Sn-Glycero-3-phosphocholine [cytosol] + H+ [cytosol] + Phosphate [cytosol]. Sn-glycerol-3-phosphocholine transport via ABC system (periplasm), encoded by (WP_009490034.1 and WP_009763136.1 and WP_009763137.1 and WP_009763138.1) or (WP_009762989.1 and WP_009763136.1 and WP_009763137.1 and WP_009763138.1) or (WP_009763136.1 and WP_009763137.1 and WP_009763138.1 and WP_009764516.1).
- ATP [cytosol] + H2O [cytosol] + Sn-Glycero-3-phosphoethanolamine [periplasm] -> ADP [cytosol] + Sn-Glycero-3-phosphoethanolamine [cytosol] + H+ [cytosol] + Phosphate [cytosol]. Sn-glycerol-3-phosphoethanolamine transport via ABC system (periplasm), encoded by (WP_009490034.1 and WP_009763136.1 and WP_009763137.1 and WP_009763138.1) or (WP_009762989.1 and WP_009763136.1 and WP_009763137.1 and WP_009763138.1) or (WP_009763136.1 and WP_009763137.1 and WP_009763138.1 and WP_009764516.1).
- ATP [cytosol] + H2O [cytosol] + Glycerophosphoglycerol [periplasm] -> ADP [cytosol] + Glycerophosphoglycerol [cytosol] + H+ [cytosol] + Phosphate [cytosol]. Sn-glycerol-3-phosphoglycerol transport via ABC system (periplasm), encoded by (WP_009490034.1 and WP_009763136.1 and WP_009763137.1 and WP_009763138.1) or (WP_009762989.1 and WP_009763136.1 and WP_009763137.1 and WP_009763138.1) or (WP_009763136.1 and WP_009763137.1 and WP_009763138.1 and WP_009764516.1).
- ATP [cytosol] + H2O [cytosol] + Sn-Glycero-3-phospho-1-inositol [periplasm] -> ADP [cytosol] + Sn-Glycero-3-phospho-1-inositol [cytosol] + H+ [cytosol] + Phosphate [cytosol]. Sn-glycerol-3-phosphoethanolamine transport via ABC system (periplasm), encoded by (WP_009490034.1 and WP_009763136.1 and WP_009763137.1 and WP_009763138.1) or (WP_009762989.1 and WP_009763136.1 and WP_009763137.1 and WP_009763138.1) or (WP_009763136.1 and WP_009763137.1 and WP_009763138.1 and WP_009764516.1).
- ATP [cytosol] + H2O [cytosol] + Glycerophosphoserine [periplasm] -> ADP [cytosol] + Glycerophosphoserine [cytosol] + H+ [cytosol] + Phosphate [cytosol]. Sn-glycerol-3-phosphoserine transport via ABC system (periplasm), encoded by (WP_009490034.1 and WP_009763136.1 and WP_009763137.1 and WP_009763138.1) or (WP_009762989.1 and WP_009763136.1 and WP_009763137.1 and WP_009763138.1) or (WP_009763136.1 and WP_009763137.1 and WP_009763138.1 and WP_009764516.1).
- ATP [cytosol] + H2O [cytosol] + D-Galactose [periplasm] -> ADP [cytosol] + D-Galactose [cytosol] + H+ [cytosol] + Phosphate [cytosol]. D-galactose transport via ABC system (periplasm) (EC 3.6.3.17), encoded by (WP_009490392.1 and WP_009763803.1 and WP_009763804.1 and WP_052600649.1) or (WP_009763802.1 and WP_009763803.1 and WP_009763804.1 and WP_052600649.1).
- D-Galacturonate [periplasm] + H+ [periplasm] <-> D-Galacturonate [cytosol] + H+ [cytosol]. D-galacturonate transport via proton symport, reversible (periplasm), encoded by WP_009764656.1.
- ATP [cytosol] + H2O [cytosol] + D-Glucose [periplasm] -> ADP [cytosol] + D-Glucose [cytosol] + H+ [cytosol] + Phosphate [cytosol]. D-glucose transport via ABC system (periplasm) (EC 3.6.3.17), encoded by WP_009762989.1 and WP_009764843.1 and WP_009764844.1 and WP_009764845.1.
- D-Glucuronate [periplasm] + H+ [periplasm] <-> D-Glucuronate [cytosol] + H+ [cytosol]. D-glucuronate transport via proton symport, reversible (periplasm), encoded by WP_009764656.1.
- ATP [cytosol] + H2O [cytosol] + L-Glutamate [periplasm] -> ADP [cytosol] + L-Glutamate [cytosol] + H+ [cytosol] + Phosphate [cytosol]. L-glutamate transport via ABC system (periplasm) (EC 3.6.3.21), encoded by WP_009492611.1 and WP_009763540.1 and WP_040639250.1 and WP_052600666.1.
- ATP [cytosol] + H2O [cytosol] + Glycine betaine [periplasm] -> ADP [cytosol] + Glycine betaine [cytosol] + H+ [cytosol] + Phosphate [cytosol]. Glycine betaine transport via ABC system (periplasm), encoded by (WP_009493594.1 and WP_009493597.1) or (WP_009493594.1 and WP_009493597.1 and WP_009493598.1 and WP_009493600.1).
- Glycine betaine [periplasm] + H+ [periplasm] -> Glycine betaine [cytosol] + H+ [cytosol]. Glycine betaine transport via proton symport (periplasm), encoded by WP_009764279.1.
- ATP [cytosol] + H2O [cytosol] + Glycerol 2-phosphate [periplasm] -> ADP [cytosol] + Glycerol 2-phosphate [cytosol] + H+ [cytosol] + Phosphate [cytosol]. Sn-Glycerol 2-phosphate transport via ABC system (periplasm), encoded by (WP_009490034.1 and WP_009763136.1 and WP_009763137.1 and WP_009763138.1) or (WP_009763136.1 and WP_009763137.1 and WP_009763138.1 and WP_009764516.1).
- ATP [cytosol] + H2O [cytosol] + Glycerol 3-phosphate [periplasm] -> ADP [cytosol] + Glycerol 3-phosphate [cytosol] + H+ [cytosol] + Phosphate [cytosol]. Sn-Glycerol 3-phosphate transport via ABC system (periplasm) (EC 3.6.3.20), encoded by (WP_009490034.1 and WP_009763136.1 and WP_009763137.1 and WP_009763138.1) or (WP_009762989.1 and WP_009763136.1 and WP_009763137.1 and WP_009763138.1) or (WP_009763136.1 and WP_009763137.1 and WP_009763138.1 and WP_009764516.1).
- Glycolate [periplasm] + H+ [periplasm] <-> Glycolate [cytosol] + H+ [cytosol]. Glycolate transport via proton symport, reversible (periplasm), encoded by WP_040638657.1.
- Glycerol [cytosol] <-> Glycerol [periplasm]. Glycerol transport via channel (periplasm), spontaneous (no gene).
- H2O [periplasm] <-> H2O [cytosol]. H2O transport via diffusion (periplasm), encoded by WP_009492352.1 (can also be spontaneous).
- H+ [periplasm] + Hexanoate (n-C6:0) [periplasm] <-> H+ [cytosol] + Hexanoate (n-C6:0) [cytosol]. Hexanoate transport via proton symport, reversible (periplasm), no gene assigned.
- ATP [cytosol] + H2O [cytosol] + L-Histidine [periplasm] -> ADP [cytosol] + H+ [cytosol] + L-Histidine [cytosol] + Phosphate [cytosol]. L-histidine transport via ABC system (periplasm) (EC 3.6.3.21), encoded by (WP_009488389.1 and WP_009490378.1) or (WP_009492611.1 and WP_009763540.1 and WP_040639250.1 and WP_052600666.1).
- ATP [cytosol] + H2O [cytosol] + Potassium [periplasm] -> ADP [cytosol] + Potassium [cytosol] + Phosphate [cytosol] + H+ [periplasm]. H+/K+ gastric/non-gastric P-ATPase and ABC ATPase (periplasm) (EC 3.6.3.12), encoded by WP_009764673.1 and WP_009764674.1 and WP_009764675.1.
- ATP [cytosol] + H2O [cytosol] + L-Isoleucine [periplasm] -> ADP [cytosol] + H+ [cytosol] + L-Isoleucine [cytosol] + Phosphate [cytosol]. L-isoleucine transport via ABC system (periplasm), encoded by (WP_009492611.1 and WP_009763540.1 and WP_040639250.1 and WP_052600666.1) or (WP_009491509.1 and WP_009492237.1 and WP_009494112.1 and WP_009494113.1 and WP_009494114.1) or (WP_009491509.1 and WP_009492237.1 and WP_009494112.1 and WP_009494114.1 and WP_009764466.1) or (WP_009491509.1 and WP_009492237.1 and WP_009494113.1 and WP_009494114.1 and WP_009764219.1) or (WP_009492237.1 and WP_009494112.1 and WP_009494113.1 and WP_009494114.1 and WP_009494115.1) or (WP_009493046.1 and WP_009493047.1 and WP_009493048.1 and WP_009493049.1 and WP_009493050.1).
- ATP [cytosol] + H2O [cytosol] + Isethionic acid [periplasm] -> ADP [cytosol] + H+ [cytosol] + Isethionic acid [cytosol] + Phosphate [cytosol]. Isethionate transport via ABC system (periplasm), encoded by (WP_009488451.1 and WP_009488453.1 and WP_009490136.1) or (WP_009488451.1 and WP_009490136.1 and WP_009763321.1) or (WP_009488453.1 and WP_009490136.1 and WP_009490160.1) or (WP_009489851.1 and WP_009490158.1 and WP_009763910.1) or (WP_009490136.1 and WP_009490160.1 and WP_009763321.1) or (WP_009763909.1 and WP_009763910.1 and WP_009763911.1).
- ATP [cytosol] + H2O [cytosol] + KDO(2)-lipid IV(A) [cytosol] -> ADP [cytosol] + H+ [cytosol] + Phosphate [cytosol] + KDO(2)-lipid IV(A) [periplasm]. KDO(2)-lipid IV A transport via ABC system (periplasm), encoded by WP_009490839.1 or WP_085985182.1.
- Lactose [cytosol] + H+ [periplasm] -> H+ [cytosol] + Lactose [periplasm]. Lactose transport via proton aniport (periplasm), encoded by WP_009489659.1.
- ATP [cytosol] + H2O [cytosol] + L-Cysteate [periplasm] -> ADP [cytosol] + H+ [cytosol] + Phosphate [cytosol] + L-Cysteate [cytosol]. L-cysteate transport via ABC system (periplasm), encoded by (WP_009489851.1 and WP_009490158.1 and WP_009763910.1) or (WP_009763909.1 and WP_009763910.1 and WP_009763911.1).
- ATP [cytosol] + H2O [cytosol] + L-Leucine [periplasm] -> ADP [cytosol] + H+ [cytosol] + L-Leucine [cytosol] + Phosphate [cytosol]. L-leucine transport via ABC system (periplasm), encoded by (WP_009491509.1 and WP_009494112.1 and WP_009494113.1 and WP_009494114.1) or (WP_009492611.1 and WP_009763540.1 and WP_040639250.1 and WP_052600666.1) or (WP_009491509.1 and WP_009492237.1 and WP_009494112.1 and WP_009494113.1 and WP_009494114.1) or (WP_009491509.1 and WP_009492237.1 and WP_009494112.1 and WP_009494114.1 and WP_009764466.1) or (WP_009491509.1 and WP_009492237.1 and WP_009494113.1 and WP_009494114.1 and WP_009764219.1) or (WP_009491509.1 and WP_009494112.1 and WP_009494114.1 and WP_009763150.1 and WP_009764466.1) or (WP_009492237.1 and WP_009494112.1 and WP_009494113.1 and WP_009494114.1 and WP_009494115.1) or (WP_009493046.1 and WP_009493047.1 and WP_009493048.1 and WP_009493049.1 and WP_009493050.1).
- H+ [periplasm] + L-Lactate [periplasm] <-> H+ [cytosol] + L-Lactate [cytosol]. L-lactate reversible transport via proton symport (periplasm), encoded by WP_040638657.1.
- 2 H+ [periplasm] + D-Malate [periplasm] -> 2 H+ [cytosol] + D-Malate [cytosol]. D-Malate transport via proton symport (2 H) (periplasm), encoded by WP_009489150.1.
- 2 H+ [periplasm] + L-Malate [periplasm] -> 2 H+ [cytosol] + L-Malate [cytosol]. Malate transport via proton symport (2 H) (periplasm), encoded by WP_009489150.1.
- Methanol [periplasm] <-> Methanol [cytosol]. Methanol reversible transport via diffusion (periplasm), spontaneous (no gene).
- ATP [cytosol] + H2O [cytosol] + L-Methionine [periplasm] -> ADP [cytosol] + H+ [cytosol] + L-Methionine [cytosol] + Phosphate [cytosol]. L-methionine transport via ABC system (periplasm), encoded by (WP_009763851.1 and WP_009763852.1) or (WP_009763850.1 and WP_009763851.1 and WP_009763852.1) or (WP_009763850.1 and WP_009763852.1 and WP_009764146.1) or (WP_009763851.1 and WP_009763852.1 and WP_040639707.1) or (WP_009492611.1 and WP_009763540.1 and WP_040639250.1 and WP_052600666.1).
- ATP [cytosol] + H2O [cytosol] + Methanesulfonate [periplasm] -> ADP [cytosol] + H+ [cytosol] + Methanesulfonate [cytosol] + Phosphate [cytosol]. Methanesulfonate transport via ABC system (periplasm), encoded by (WP_009488451.1 and WP_009488453.1 and WP_009490136.1) or (WP_009488451.1 and WP_009490136.1 and WP_009763321.1) or (WP_009488453.1 and WP_009490136.1 and WP_009490160.1) or (WP_009489851.1 and WP_009490158.1 and WP_009763910.1) or (WP_009490136.1 and WP_009490160.1 and WP_009763321.1) or (WP_009763909.1 and WP_009763910.1 and WP_009763911.1).
- ATP [cytosol] + H2O [cytosol] + Nitrate [periplasm] -> ADP [cytosol] + H+ [cytosol] + Nitrate [cytosol] + Phosphate [cytosol]. Nitrate transport via ABC system (periplasm) (EC 3.6.3.26), encoded by WP_009762754.1 and WP_009762756.1.
- H+ [periplasm] + Nitrate [periplasm] -> H+ [cytosol] + Nitrate [cytosol]. Nitrate transport in via proton symport (periplasm), encoded by WP_009764656.1.
- 2 H+ [periplasm] + Oxaloacetate [periplasm] -> 2 H+ [cytosol] + Oxaloacetate [cytosol]. Oxaloacetate transport via proton symport 2 H  periplasm, encoded by WP_009489150.1.
- 2 H+ [periplasm] + Orotate [periplasm] -> 2 H+ [cytosol] + Orotate [cytosol]. Orotate transport via proton symport (2 H) (periplasm), encoded by WP_009489150.1.

Subsystem: Transport, Inner Membrane